Cell wall organisation > cell wall proteins > hydroxyproline-rich glycoprotein activities > arabinogalactan-protein activities > arabinogalactan protein glycosylation > hydroxyproline-O-galactosyltransferase (HPGT)
Asparagus officinalis, MapMan bin assignment (PLAZA 5.0)

Identifier: 21.4.1.1.5.2
Parent bin: Cell wall organisation > cell wall proteins > hydroxyproline-rich glycoprotein activities > arabinogalactan-protein activities > arabinogalactan protein glycosylation

Genes assigned to this bin (1):
- evm.TU.AsparagusV1_05.2712.V1.1
